L-threonine biosynthesis in Rozella allomycis CSF55

Class: Amino-acid biosynthesis. Proteins placed by automatic annotation (unreviewed entries).

Other members. Genes: O9G_003732 (A0A075AV67)
